Organism: Chenopodium quinoa
Source: MapMan bin assignment (MapMan store resource 546)

Genes assigned to this bin (3):
- aur62041937-ra
- aur62042843-ra
- aur62041249-ra

MapMan bin: Cell wall organisation > cell wall proteins > hydroxyproline-rich glycoprotein activities > extensin activities > extensin glycosylation > beta-1,2-arabinosyltransferase (RRA)
Identifier: 21.4.1.3.3.3
Parent bin: Cell wall organisation > cell wall proteins > hydroxyproline-rich glycoprotein activities > extensin activities > extensin glycosylation
